Glycerol degradation via glycerol kinase pathway in Xaviernesmea oryzae

Class: Polyol metabolism. Proteins placed by automatic annotation (unreviewed entries).

Sub-pathway: sn-glycerol 3-phosphate from glycerol
Step 1 of 1: glycerol kinase (EC 2.7.1.30). Genes: glpK (BJF93_03350, A0A1Q9AZG3)
  glycerol + ATP = sn-glycerol 3-phosphate + ADP + H(+) [RHEA:21644]
